Pyridoxal 5'-phosphate biosynthesis in Anaerostipes caccae L1-92

Class: Cofactor biosynthesis. Proteins placed by automatic annotation (unreviewed entries).

Member: pyridoxal 5'-phosphate synthase (glutamine hydrolyzing) (EC 4.3.3.6). Genes: pdxS (ANACAC_00443, B0MA69)
  aldehydo-D-ribose 5-phosphate + D-glyceraldehyde 3-phosphate + L-glutamine = pyridoxal 5'-phosphate + L-glutamate + phosphate + 3 H2O + H(+) [RHEA:31507]
Member: pyridoxal 5'-phosphate synthase (glutamine hydrolyzing) (EC 4.3.3.6); glutaminase (EC 3.5.1.2). Genes: pdxT (ANACAC_00442, B0MA68)
  aldehydo-D-ribose 5-phosphate + D-glyceraldehyde 3-phosphate + L-glutamine = pyridoxal 5'-phosphate + L-glutamate + phosphate + 3 H2O + H(+) [RHEA:31507]
  L-glutamine + H2O = L-glutamate + NH4(+) [RHEA:15889]
